Glyoxylate and dicarboxylate metabolism in unclassified Prevotella (metagenomic species pangenome msp_0746)
Subsystem of Gut microbiome atlas model msp_0746, a genome-scale metabolic model of unclassified Prevotella (metagenomic species pangenome msp_0746). It holds 10 reactions.
The model file names no subsystems; reactions are grouped by the subsystem or pathway that their identifiers have in BiGG, VMH, KEGG or MetaCyc, so a group may be only a fragment of its pathway.

- 2 H2O2 -> 2 H2O + O2 in the cytosol. hydrogen-peroxide:hydrogen-peroxide oxidoreductase (EC 1.11.1.6), no gene assigned.
- 4-Hydroxy-2-oxoglutarate -> Pyruvate + Glyoxalate in the cytosol. 4-Hydroxy-2-oxoglutarate glyoxylate-lyase (EC 4.1.3.16, 4.1.1.3, 4.1.2.14), no gene assigned.
- NADH + Glyoxalate + H+ -> NAD + Glycolate in the cytosol. Glycolate:NAD+ oxidoreductase (EC 1.1.1.26, 1.1.1.29), no gene assigned.
- O2 + Glycolate -> H2O2 + Glyoxalate in the cytosol. (S)-2-Hydroxy-acid:oxygen 2-oxidoreductase (EC 1.1.3.15), no gene assigned.
- NAD + Glycine + Tetrahydrofolate <-> NADH + CO2 + NH3 + 5-10-Methylenetetrahydrofolate in the cytosol. glycine synthase (EC 2.1.2.10), no gene assigned.
- H2O + 2-Phosphoglycolate -> Phosphate + H+ + Glycolate in the cytosol. 2-Phosphoglycolate phosphohydrolase (EC 3.1.3.18), no gene assigned.
- Hydroxypyruvate <-> Tartronate semialdehyde in the cytosol. Hydroxypyruvate ketol-isomerase (EC 5.3.1.22), no gene assigned.
- NAD + 1,2-Ethanediol <-> NADH + H+ + Glycolaldehyde in the cytosol. Glycol:NAD+ oxidoreductase (EC 1.1.1.77), no gene assigned.
- H2O + NAD + Glycolaldehyde -> NADH + 2 H+ + Glycolate in the cytosol. glycolaldehyde:NAD+ oxidoreductase (EC 1.2.1.21), no gene assigned.
- 2-Oxoglutarate + L-Glutamine + 2 H+ + 2 Reducedferredoxin -> 2 L-Glutamate + 2 Oxidizedferredoxin in the cytosol. L-Glutamate:ferredoxin oxidoreductase (transaminating) (EC 1.4.7.1), no gene assigned.